Pathway: Riboflavin metabolism - Microbacterium wangchenii
KEGG pathway mwa00740
Organism: Microbacterium wangchenii (Prokaryotes > Bacteria > Actinomycetota > Microbacterium)
The steps and any description are KEGG's general ones. This genome's genes are matched to them by orthology.
Class: Metabolism > Metabolism of cofactors and vitamins

[Riboflavin biosynthesis, plants and bacteria, GTP => riboflavin/FMN/FAD (module M00125, complete in this genome)]
Step 1: GTP => 2,5-Diamino-6-(5-phospho-D-ribosylamino)pyrimidin-4(3H)-one. GTP + 4 H2O <=> Formate + 2,5-Diamino-6-(5-phospho-D-ribosylamino)pyrimidin-4(3H)-one + 2 Orthophosphate (R00425, EC 3.5.4.25). Catalysed by 3,4-dihydroxy 2-butanone 4-phosphate synthase / GTP cyclohydrolase II: ribA (E4K62_04575).
Step 2: 2,5-Diamino-6-(5-phospho-D-ribosylamino)pyrimidin-4(3H)-one => 5-Amino-6-(5'-phosphoribosylamino)uracil. 2,5-Diamino-6-(5-phospho-D-ribosylamino)pyrimidin-4(3H)-one + H2O <=> 5-Amino-6-(5'-phosphoribosylamino)uracil + Ammonia (R03459, EC 3.5.4.26). Catalysed by diaminohydroxyphosphoribosylaminopyrimidine deaminase / 5-amino-6-(5-phosphoribosylamino)uracil reductase: ribD (E4K62_04585).
Step 3: 5-Amino-6-(5'-phosphoribosylamino)uracil => 5-Amino-6-(5'-phospho-D-ribitylamino)uracil. 5-Amino-6-(5'-phospho-D-ribitylamino)uracil + NADP+ <=> 5-Amino-6-(5'-phosphoribosylamino)uracil + NADPH + H+ (R03458, EC 1.1.1.193). Catalysed by diaminohydroxyphosphoribosylaminopyrimidine deaminase / 5-amino-6-(5-phosphoribosylamino)uracil reductase: ribD.
Step 4: 5-Amino-6-(5'-phospho-D-ribitylamino)uracil => 5-Amino-6-(1-D-ribitylamino)uracil. Reaction R07280. No gene is listed for this step.
Step 5: New starting compound: D-Ribulose 5-phosphate => L-3,4-Dihydroxybutan-2-one 4-phosphate. D-Ribulose 5-phosphate <=> L-3,4-Dihydroxybutan-2-one 4-phosphate + Formate (R07281, EC 4.1.99.12). Catalysed by 3,4-dihydroxy 2-butanone 4-phosphate synthase / GTP cyclohydrolase II: ribA.
Step 6: 5-Amino-6-(1-D-ribitylamino)uracil + L-3,4-Dihydroxybutan-2-one 4-phosphate => 6,7-Dimethyl-8-(D-ribityl)lumazine. 5-Amino-6-(1-D-ribitylamino)uracil + L-3,4-Dihydroxybutan-2-one 4-phosphate <=> 6,7-Dimethyl-8-(D-ribityl)lumazine + 2 H2O + Orthophosphate (R04457, EC 2.5.1.78). Catalysed by 6,7-dimethyl-8-ribityllumazine synthase: E4K62_04570.
Step 7: 6,7-Dimethyl-8-(D-ribityl)lumazine => Riboflavin. 2 6,7-Dimethyl-8-(D-ribityl)lumazine <=> Riboflavin + 5-Amino-6-(1-D-ribitylamino)uracil (R00066, EC 2.5.1.9). Catalysed by riboflavin synthase: E4K62_04580.
Step 8: Riboflavin => FMN. ATP + Riboflavin <=> ADP + FMN (R00549, EC 2.7.1.26). Catalysed by riboflavin kinase / FMN adenylyltransferase: E4K62_05945.
Step 9: FMN => FAD. ATP + FMN <=> Diphosphate + FAD (R00161, EC 2.7.7.2). Catalysed by riboflavin kinase / FMN adenylyltransferase: E4K62_05945.

[Further reactions]
FMN => Reduced FMN. Reduced FMN + NADP+ <=> FMN + NADPH + H+ (R05706, EC 1.5.1.38). Catalysed by FMN reductase: E4K62_06050.

[Modules complete in this genome]
Riboflavin biosynthesis, plants and bacteria, GTP => riboflavin/FMN/FAD (M00125)
